One subsystem of EMBL GEMs Mycobacterium litorale F4, a genome-scale metabolic model of Mycobacterium litorale F4: 5 reactions and 4 genes.
The model file names no subsystems; reactions are grouped by the subsystem or pathway that their identifiers have in BiGG, VMH, KEGG or MetaCyc, so a group may be only a fragment of its pathway.

1. Catechol 2 3 dioxygenase, EC 1.13.11.2
   O2 + Catechol → 2-Hydroxymuconate semialdehyde  (cytosol)
   Genes: WP_078021054.1

2. 2 Hydroxymuconate semialdehyde, EC 1.2.1.85
   H2O + NAD+ + 2-Hydroxymuconate semialdehyde → 3 H+ + NADH + 2-Hydroxymuconate  (cytosol)

3. 4 oxalocrotonate tautomerase, EC 5.3.2.6
   2-Hydroxymuconate ⇌ 4-oxalocrotonate  (cytosol)
   Genes: WP_078022293.1

4. 4 oxalocrotonate decarboxylase
   H+ + 4-oxalocrotonate → CO2 + 2-Oxopent-4-enoate  (cytosol)
   Genes: WP_078018176.1

5. 2 hydroxymuconic semi aldehyde, EC 3.7.1.9
   H2O + 2-Hydroxymuconate semialdehyde → Formate + 2 H+ + 2-Oxopent-4-enoate  (cytosol)
   Genes: WP_078020229.1

Genes: WP_078018176.1, WP_078022293.1, WP_078021054.1, WP_078020229.1

Subsystem: Aromatic Compounds Degradation, Toluene Pathway